Organism: Dioscorea dumetorum
Source: MapMan bin assignment (PLAZA 5.0)

Route (2):
DDU888G0003 DDU871G0017

Membrane juxtaposition-dependent route (4):
DDU270G0003, DDU272G0020, DDU274G0023, DDU879G0538

Decarboxylase (3):
DDU598G0003 DDU102G0166 DDU598G0012

MapMan bin: Lipid metabolism > glycerolipid biosynthesis > phosphatidylethanolamine > mitochondrial phosphatidylserine decarboxylation pathway
Identifier: 5.2.4.3
Parent bin: Lipid metabolism > glycerolipid biosynthesis > phosphatidylethanolamine
Child terms with annotated genes: Lipid metabolism > glycerolipid biosynthesis > phosphatidylethanolamine > mitochondrial phosphatidylserine decarboxylation pathway > phosphatidylserine-transfer-dependent route (2); Lipid metabolism > glycerolipid biosynthesis > phosphatidylethanolamine > mitochondrial phosphatidylserine decarboxylation pathway > membrane juxtaposition-dependent route (4); Lipid metabolism > glycerolipid biosynthesis > phosphatidylethanolamine > mitochondrial phosphatidylserine decarboxylation pathway > phosphatidylserine decarboxylase (3)
